Folate Metabolism in Thalassospira xiamenensis M 5 DSM 17429
Subsystem of EMBL GEMs Thalassospira xiamenensis M 5 DSM 17429, a genome-scale metabolic model of Thalassospira xiamenensis M 5 DSM 17429. It holds 12 reactions and 11 genes.
The model file names no subsystems; reactions are grouped by the subsystem or pathway that their identifiers have in BiGG, VMH, KEGG or MetaCyc, so a group may be only a fragment of its pathway.

1. Alkaline phosphatase  Dihydroneopterin (AKP1), EC 3.1.3.1
   2-Amino-4-hydroxy-6-(erythro-1,2,3-trihydroxypropyl)dihydropteridine triphosphate + 3 H2O → Dihydroneopterin + 2 H+ + 3 Phosphate  (cytosol)
   Genes: WP_007091128.1

2. Glycolaldehyde dehydrogenase (GCALDD), EC 1.2.1.21
   Glycolaldehyde + H2O + NAD+ → Glycolate + 2 H+ + NADH  (cytosol)
   Genes: WP_007089507.1 or WP_007089878.1 or WP_007090243.1

3. 2-amino-4-hydroxy-6-hydroxymethyldihydropteridine diphosphokinase (HPPK)
   ATP + 2 Amino 4 hydroxy 6 hydroxymethyl 7 8 dihydropteridine → AMP + H+ + 2 Amino 4 hydroxy 6 hydroxymethyl 7 8 dihydropteridine diphosphate  (cytosol)

4. Dihydropteroate synthase (FOLD3), EC 2.5.1.15
   4-Aminobenzoate + 2 Amino 4 hydroxy 6 hydroxymethyl 7 8 dihydropteridine diphosphate → Dihydropteroate + Diphosphate  (cytosol)
   Genes: WP_007092128.1

5. Methylenetetrahydrofolate dehydrogenase (NADP) (MTHFD), EC 1.5.1.5
   5,10-Methylenetetrahydrofolate + NADP+ ⇌ 5,10-Methenyltetrahydrofolate + NADPH  (cytosol)
   Genes: WP_007089153.1

6. Methenyltetrahydrofolate cyclohydrolase (MTHFC), EC 3.5.4.9
   H2O + 5,10-Methenyltetrahydrofolate ⇌ 10-Formyltetrahydrofolate + H+  (cytosol)
   Genes: WP_007089153.1

7. Formyltetrahydrofolate deformylase (FTHFD), EC 3.5.1.10
   10-Formyltetrahydrofolate + H2O → Formate + H+ + 5,6,7,8-Tetrahydrofolate  (cytosol)
   Genes: WP_007091355.1 or WP_037991108.1

8. Methylenetetrahydrofolate dehydrogenase  NAD (MTHFD2i), EC 1.5.1.15
   5,10-Methylenetetrahydrofolate + NAD+ → 5,10-Methenyltetrahydrofolate + NADH  (cytosol)
   Genes: WP_007092094.1

9. 5,10-methylenetetrahydrofolate reductase (NADH) (MTHFR2), EC 1.5.1.20
   2 H+ + 5,10-Methylenetetrahydrofolate + NADH → 5-Methyltetrahydrofolate + NAD+  (cytosol)
   Genes: WP_007089790.1

10. 5,10-methylenetetrahydrofolate reductase (NADH) (MTHFR2_1), EC 1.5.1.20
   H+ + 5,10-Methylenetetrahydrofolate + NADH → 5-Methyltetrahydrofolate + NAD+  (cytosol)
   Genes: WP_007089790.1

11. Dihydrofolate reductase (DHFOR2)
   7,8-Dihydrofolate + NADP+ ⇌ NADPH + Folate  (cytosol)

12. Folate reductase (FOLR2), EC 1.5.1.3
   NADPH + Folate → 7,8-Dihydrofolate + NADP+  (cytosol)
   Genes: WP_007090749.1

Genes: WP_007091128.1, WP_007092128.1, WP_007090749.1, WP_007091355.1, WP_037991108.1, WP_007089507.1, WP_007089878.1, WP_007090243.1, WP_007089153.1, WP_007092094.1, WP_007089790.1